Cobalamin transport and metabolism - Thermospira aquatica
KEGG pathway taqu04980
Organism: Thermospira aquatica (Prokaryotes > Bacteria > Spirochaetota > Thermospira)
The steps and any description are KEGG's general ones. This genome's genes are matched to them by orthology.
Only part of this genome's gene assignments is listed here.
Class: Organismal Systems > Digestive system

## Genes
- KDW03_03235: homocysteine S-methyltransferase family protein [K00548; EC 2.1.1.13]
